Pathway: Teichoic acid biosynthesis - Hymenobacter yonginensis
KEGG pathway hyk00552
Organism: Hymenobacter yonginensis (Prokaryotes > Bacteria > Bacteroidota > Hymenobacter)
The steps and any description are KEGG's general ones. This genome's genes are matched to them by orthology.
Class: Metabolism > Glycan biosynthesis and metabolism

Reactions
  di-trans,poly-cis-Undecaprenyl diphosphate => di-trans,poly-cis-Undecaprenyl phosphate. di-trans,poly-cis-Undecaprenyl diphosphate + H2O <=> di-trans,poly-cis-Undecaprenyl phosphate + Orthophosphate (R05627, EC 3.6.1.27). Catalysed by undecaprenyl-diphosphatase: O9Z63_11830; undecaprenyl-diphosphatase: O9Z63_07740.
  UDP-N-acetyl-D-glucosamine + di-trans,poly-cis-Undecaprenyl phosphate => N-Acetyl-alpha-D-glucosaminyl-diphospho-ditrans,octacis-undecaprenol. UDP-N-acetyl-D-glucosamine + di-trans,poly-cis-Undecaprenyl phosphate <=> N-Acetyl-alpha-D-glucosaminyl-diphospho-ditrans,octacis-undecaprenol + UMP (R12859, EC 2.7.8.33). Catalysed by UDP-GlcNAc:undecaprenyl-phosphate/decaprenyl-phosphate GlcNAc-1-phosphate transferase: O9Z63_18875.
  N-Acetyl-alpha-D-glucosaminyl-diphospho-ditrans,octacis-undecaprenol + UDP-N-acetyl-D-mannosamine => N-Acetyl-beta-D-mannosaminyl-(1->4)-N-acetyl-alpha-D-glucosaminyl-diphospho-ditrans,octacis-undecaprenol. UDP-N-acetyl-D-mannosamine + N-Acetyl-alpha-D-glucosaminyl-diphospho-ditrans,octacis-undecaprenol <=> N-Acetyl-beta-D-mannosaminyl-(1->4)-N-acetyl-alpha-D-glucosaminyl-diphospho-ditrans,octacis-undecaprenol + UDP (R06129, EC 2.4.1.187). Catalysed by N-acetylglucosaminyldiphosphoundecaprenol N-acetyl-beta-D-mannosaminyltransferase: O9Z63_03760.
